# Aminoacyl-tRNA biosynthesis - Prevotella veroralis
KEGG pathway pvf00970
Organism: Prevotella veroralis (Prokaryotes > Bacteria > Bacteroidota > Prevotella)
Projected from a reference pathway through KEGG orthologs, so not all of it need apply to this organism.
Class: Genetic Information Processing > Translation

Reactions:
L-Tyrosine => L-Tyrosyl-tRNA(Tyr). ATP + L-Tyrosine + tRNA(Tyr) <=> AMP + Diphosphate + L-Tyrosyl-tRNA(Tyr) (R02918, EC 6.1.1.1). Catalysed by tyrosyl-tRNA synthetase: J5A55_00400.
L-Alanine => L-Alanyl-tRNA. ATP + L-Alanine + tRNA(Ala) <=> AMP + Diphosphate + L-Alanyl-tRNA (R03038, EC 6.1.1.7). Catalysed by alanyl-tRNA synthetase: alaS (J5A55_01435).
L-Arginine => L-Arginyl-tRNA(Arg). ATP + L-Arginine + tRNA(Arg) <=> AMP + Diphosphate + L-Arginyl-tRNA(Arg) (R03646, EC 6.1.1.19). Catalysed by arginyl-tRNA synthetase: J5A55_00525.
L-Asparagine => L-Asparaginyl-tRNA(Asn). ATP + L-Asparagine + tRNA(Asn) <=> AMP + Diphosphate + L-Asparaginyl-tRNA(Asn) (R03648, EC 6.1.1.22). Catalysed by asparaginyl-tRNA synthetase: asnS (J5A55_01285).
L-Cysteine => L-Cysteinyl-tRNA(Cys). ATP + L-Cysteine + tRNA(Cys) <=> AMP + Diphosphate + L-Cysteinyl-tRNA(Cys) (R03650, EC 6.1.1.16). Catalysed by cysteinyl-tRNA synthetase: cysS (J5A55_00245).
L-Glutamine => Glutaminyl-tRNA. ATP + L-Glutamine + tRNA(Gln) <=> AMP + Diphosphate + Glutaminyl-tRNA (R03652, EC 6.1.1.18). Catalysed by glutaminyl-tRNA synthetase: J5A55_03770.
Glycine => Glycyl-tRNA(Gly). ATP + Glycine + tRNA(Gly) <=> AMP + Diphosphate + Glycyl-tRNA(Gly) (R03654, EC 6.1.1.14). Catalysed by glycyl-tRNA synthetase: J5A55_01235.
L-Histidine => L-Histidyl-tRNA(His). ATP + L-Histidine + tRNA(His) <=> AMP + Diphosphate + L-Histidyl-tRNA(His) (R03655, EC 6.1.1.21). Catalysed by histidyl-tRNA synthetase: J5A55_12125.
L-Isoleucine => L-Isoleucyl-tRNA(Ile). ATP + L-Isoleucine + tRNA(Ile) <=> AMP + Diphosphate + L-Isoleucyl-tRNA(Ile) (R03656, EC 6.1.1.5). Catalysed by isoleucyl-tRNA synthetase: J5A55_08730.
L-Leucine => L-Leucyl-tRNA. ATP + L-Leucine + tRNA(Leu) <=> AMP + Diphosphate + L-Leucyl-tRNA (R03657, EC 6.1.1.4). Catalysed by leucyl-tRNA synthetase: J5A55_08225.
L-Lysine => L-Lysyl-tRNA. ATP + L-Lysine + tRNA(Lys) <=> AMP + Diphosphate + L-Lysyl-tRNA (R03658, EC 6.1.1.6). Catalysed by lysyl-tRNA synthetase, class II: lysS (J5A55_01700).
L-Methionine => L-Methionyl-tRNA. ATP + L-Methionine + tRNA(Met) <=> AMP + Diphosphate + L-Methionyl-tRNA (R03659, EC 6.1.1.10). Catalysed by methionyl-tRNA synthetase: metG (J5A55_00735).
L-Methionyl-tRNA + 10-Formyltetrahydrofolate <=> Tetrahydrofolate + N-Formylmethionyl-tRNA (R03940, EC 2.1.2.9). Catalysed by methionyl-tRNA formyltransferase: fmt (J5A55_04335).
L-Phenylalanine => L-Phenylalanyl-tRNA(Phe). ATP + L-Phenylalanine + tRNA(Phe) <=> AMP + Diphosphate + L-Phenylalanyl-tRNA(Phe) (R03660, EC 6.1.1.20). Catalysed by phenylalanyl-tRNA synthetase alpha chain: pheS (J5A55_02715); phenylalanyl-tRNA synthetase beta chain: J5A55_11125.
L-Proline => L-Prolyl-tRNA(Pro). ATP + L-Proline + tRNA(Pro) <=> AMP + Diphosphate + L-Prolyl-tRNA(Pro) (R03661, EC 6.1.1.15). Catalysed by prolyl-tRNA synthetase: J5A55_09295.
L-Serine => L-Seryl-tRNA(Ser). ATP + L-Serine + tRNA(Ser) <=> AMP + Diphosphate + L-Seryl-tRNA(Ser) (R03662, EC 6.1.1.11). Catalysed by seryl-tRNA synthetase: serS (J5A55_09750).
L-Threonine => L-Threonyl-tRNA(Thr). ATP + L-Threonine + tRNA(Thr) <=> AMP + Diphosphate + L-Threonyl-tRNA(Thr) (R03663, EC 6.1.1.3). Catalysed by threonyl-tRNA synthetase: thrS (J5A55_02800).
L-Tryptophan => L-Tryptophanyl-tRNA(Trp). ATP + L-Tryptophan + tRNA(Trp) <=> AMP + Diphosphate + L-Tryptophanyl-tRNA(Trp) (R03664, EC 6.1.1.2). Catalysed by tryptophanyl-tRNA synthetase: trpS (J5A55_07015).
L-Valine => L-Valyl-tRNA(Val). ATP + L-Valine + tRNA(Val) <=> AMP + Diphosphate + L-Valyl-tRNA(Val) (R03665, EC 6.1.1.9). Catalysed by valyl-tRNA synthetase: J5A55_11980.
L-Aspartate => L-Aspartyl-tRNA(Asp). tRNA(Asp) + L-Aspartate + ATP <=> L-Aspartyl-tRNA(Asp) + Diphosphate + AMP (R05577, EC 6.1.1.12). Catalysed by aspartyl-tRNA synthetase: aspS (J5A55_12010).
L-Glutamate => L-Glutamyl-tRNA(Glu). tRNA(Glu) + L-Glutamate + ATP <=> L-Glutamyl-tRNA(Glu) + Diphosphate + AMP (R05578, EC 6.1.1.17). Catalysed by glutamyl-tRNA synthetase: J5A55_07025.
L-Serine => L-Seryl-tRNA(Sec). ATP + L-Serine + tRNA(Sec) <=> AMP + Diphosphate + L-Seryl-tRNA(Sec) (R08218, EC 6.1.1.11). Catalysed by seryl-tRNA synthetase: serS.

Other genes on the map:
J5A55_07115: tRNA-Ala [K14218]
J5A55_08980: tRNA-Ala [K14218]
J5A55_09650: tRNA-Arg [K14219]
J5A55_03175: tRNA-Arg [K14219]
J5A55_02120: tRNA-Arg [K14219]
J5A55_09555: tRNA-Asp [K14221]
J5A55_09560: tRNA-Asp [K14221]
J5A55_01820: tRNA-Gln [K14223]
J5A55_04450: tRNA-Gly [K14225]
J5A55_04465: tRNA-Gly [K14225]
J5A55_06960: tRNA-Gly [K14225]
J5A55_02315: tRNA-His [K14226]
J5A55_07120: tRNA-Ile [K14227]
J5A55_08985: tRNA-Ile [K14227]
J5A55_04455: tRNA-Leu [K14228]
J5A55_00445: tRNA-Leu [K14228]
J5A55_11565: tRNA-Lys [K14229]
J5A55_09235: tRNA-Lys [K14229]
J5A55_09240: tRNA-Lys [K14229]
J5A55_01825: tRNA-Ile [K14230]
J5A55_04585: tRNA-Phe [K14231]
J5A55_04470: tRNA-Pro [K14232]
J5A55_06970: tRNA-Thr [K14234]
J5A55_09380: tRNA-Thr [K14234]
J5A55_09225: tRNA-Thr [K14234]
J5A55_01265: tRNA-Val [K14237]
J5A55_01270: tRNA-Val [K14237]
J5A55_04530: tRNA-Val [K14237]
